Organism: Musa balbisiana
Source: MbalbisianaCyc enzyme list, placed on PMN pathways by enzyme name (computationally predicted pathway/genome database)

Reaction steps:
1. salicylate + UDP-α-D-glucose => salicylate 2-O-β-D-glucoside + UDP + H+ (EC 2.4.1)
   enzyme: salicylate glucosyltransferase, encoded by ITC1587_BCHRUN_RANDOM_G36787, ITC1587_BCHR3_G08209, ITC1587_BCHRUN_RANDOM_G37651, ITC1587_BCHR6_G17631, ITC1587_BCHR6_G17658, ITC1587_BCHR7_G21296, ITC1587_BCHR7_G21299, ITC1587_BCHR11_G34128

Genes (8): ITC1587_BCHRUN_RANDOM_G36787, ITC1587_BCHR3_G08209, ITC1587_BCHRUN_RANDOM_G37651, ITC1587_BCHR6_G17631, ITC1587_BCHR6_G17658, ITC1587_BCHR7_G21296, ITC1587_BCHR7_G21299, ITC1587_BCHR11_G34128

The pathway described above is: salicylate glucosides biosynthesis IV

Identifier: PWY-6762
Synonyms: SA glucosides biosynthesis IV; salicylate 2-O-β-D-glucoside biosynthesis; salicylic acid glucosides biosynthesis IV; SAG-β-D-glucoside biosynthesis; salicylic acid 2-O-β-D-glucoside biosynthesis
Pathway class: Salicylate Biosynthesis
Evidence in the reference record: experimental
References: PMID 20177744, 18248508

Summary (from the reference record of this pathway):
General Background Salicylic acid (salicylate; SA) is an aromatic compound commonly found throughout the plant kingdom that is also found in some bacteria. In plants SA affects numerous biological and physiological processes, including plant defense (via the systematic acquired resistance system [PMID 15283665, 12873532]), allelopathy, flowering, and stomatal movement. Given its important signaling role, plants often chemically modify SA by attaching glycosyl, methyl, or other groups to SA to alters its activity, volatility, or other properties. In particular, salicylate 2-O-β-D-glucoside (SAG) is believed to be more water-soluble than SA, thus enabling it enter the vacuole more easily via an ABC transporter or a H+-antiporter [PMID 15032822, 15871031]. This process may serve to prevent plants from being over-exposed to active SA and/or may enable the storage of this important signaling compound [PMID 18248508]. Notably, in some species, enzymes that perform this glucosylation are up-regulated as levels of SA rise. About This Pathway A number of plant species have been shown to catalyze the formation of SAG, such as Nicotiana tabacum (tobacco) [PMID 15871031], Populus (poplar) species and hybrids, [PMID 20177744, 17599371], Brassica napus [PMID 19449088], and Oryza sativa (rice) [PMID 12228500]. SAG may be further modified to produce additional salicylate glucosides that differ between species. For example, 2,5-dihydroxybenzoate 2-O-β-D-glucoside is made by Arabidopsis thaliana col (see salicylate glucosides biosynthesis I) [PMID 18248508].
